MapMan bin: RNA processing > pre-mRNA splicing > U6-associated LSm accessory ribonucleoprotein complex > component LSm5
Species: Tarenaya hassleriana
Database: MapMan bin assignment (PLAZA 5.0)
Identifier: 16.2.3.5
Parent bin: RNA processing > pre-mRNA splicing > U6-associated LSm accessory ribonucleoprotein complex

Genes assigned to this bin (2):
- THA.LOC104818942
- THA.LOC104827350
